Cell cycle organisation > DNA replication > maturation > ribonuclease H2 complex > subunit C
Triticum turgidum, MapMan bin assignment (PLAZA 5.0)

Identifier: 13.2.4.1.3
Parent bin: Cell cycle organisation > DNA replication > maturation > ribonuclease H2 complex

Genes assigned to this bin (2):
- TRITD6Av1G050450
- TRITD6Bv1G063050
